# Ribosome - Bos javanicus (banteng)
KEGG pathway bjv03010
Organism: Bos javanicus (banteng) (Eukaryotes > Animals > Mammals > Artiodactyla)
Projected from a reference pathway through KEGG orthologs, so not all of it need apply to this organism.
Only part of this genome's gene assignments is listed here.
Class: Genetic Information Processing > Translation

Genes:
  MRPL11 (133241496): large subunit ribosomal protein L11 [K02867]
  RPL11 (133233563): large subunit ribosomal protein L11e [K02868]
  133260790: large subunit ribosomal protein L11e [K02868]
  133240256: LOW QUALITY PROTEIN: large ribosomal subunit protein uL11-like [K02870]
  133230190: large ribosomal subunit protein eL13-like [K02873]
  133259830: large ribosomal subunit protein eL13-like [K02873]
  133234993: large subunit ribosomal protein L15e [K02877]
  RPL15 (133240095): large subunit ribosomal protein L15e [K02877]
  MRPL16 (133227161): large subunit ribosomal protein L16 [K02878]
  133234652: large subunit ribosomal protein L16 [K02878]
  MRPL18 (133254255): large subunit ribosomal protein L18 [K02881]
  RPL18A (133250406): large subunit ribosomal protein L18Ae [K02882]
  133254946: large subunit ribosomal protein L18Ae [K02882]
  133235276: large ribosomal subunit protein eL21-like [K02889]
  133242798: large ribosomal subunit protein eL21 [K02889]
  MRPL24 (133239352): large subunit ribosomal protein L24 [K02895]
  RPL26L1 (133233427): large subunit ribosomal protein L26e [K02898]
  133259630: large subunit ribosomal protein L26e [K02898]
  RPL27 (133232499): large subunit ribosomal protein L27e [K02901]
  133239221: large subunit ribosomal protein L27e [K02901]
  RPL28 (133231071): large subunit ribosomal protein L28e [K02903]
  MRPL3 (133250342): large subunit ribosomal protein L3 [K02906]
  RPL30 (133260680): large subunit ribosomal protein L30e [K02908]
  133261183: large subunit ribosomal protein L30e [K02908]
  133242421: large subunit ribosomal protein L31e [K02910]
  RPL31 (133256741): large subunit ribosomal protein L31e [K02910]
  MRPL33 (133256453): large subunit ribosomal protein L33 [K02913]
  RPL34 (133249274): large subunit ribosomal protein L34e [K02915]
  MRPL36 (133233790): large subunit ribosomal protein L36 [K02919]
  133235724: ubiquitin-large subunit ribosomal protein L40e [K02927]
  UBA52 (133250373): ubiquitin-large subunit ribosomal protein L40e [K02927]
  133249477: large subunit ribosomal protein L7Ae [K02936]
  RPL7A (133257746): large subunit ribosomal protein L7Ae [K02936]
  133258228: large subunit ribosomal protein L8e [K02938]
  RPL8 (133260134): large subunit ribosomal protein L8e [K02938]
  MRPL9 (133241209): large subunit ribosomal protein L9 [K02939]
  133227934: large subunit ribosomal protein LP1 [K02942]
  RPLP1 (133255700): large subunit ribosomal protein LP1 [K02942]
  MRPS12 (133230564): small subunit ribosomal protein S12 [K02950]
  133249414: small subunit ribosomal protein S12e [K02951]
  RPS12 (133254036): small subunit ribosomal protein S12e [K02951]
  MRPS14 (133227324): small subunit ribosomal protein S14 [K02954]
  133235970: small subunit ribosomal protein S14 [K02954]
  RPS15 (133251205): small subunit ribosomal protein S15e [K02958]
  RPS16 (133230586): small subunit ribosomal protein S16e [K02960]
  133244936: small subunit ribosomal protein S16e [K02960]
  MRPS18A (133236320): small subunit ribosomal protein S18 [K02963]
  MRPS18C (133249798): small subunit ribosomal protein S18 [K02963]
  133256705: small subunit ribosomal protein S18 [K02963]
  RPS18 (133236099): small subunit ribosomal protein S18e [K02964]
  RPS19 (133230683): small subunit ribosomal protein S19e [K02966]
  MRPS2 (133257777): small subunit ribosomal protein S2 [K02967]
  133248834: small ribosomal subunit protein uS10-like [K02969]
  MRPS21 (133242063): small subunit ribosomal protein S21 [K02970]
  133256534: small subunit ribosomal protein S21e [K02971]
  RPS21 (133259437): small subunit ribosomal protein S21e [K02971]
  RPS28 (133250759): small subunit ribosomal protein S28e [K02979]
  133231007: small ribosomal subunit protein uS14-like [K02980]
  RPS3A (133228524): small subunit ribosomal protein S3Ae [K02984]
  RPS3 (133226860): small ribosomal subunit protein uS3 [K02985]
  133243168: small ribosomal subunit protein eS4, X isoform [K02987]
  MRPS7 (133232883): small subunit ribosomal protein S7 [K02992]
  RPS7 (133253239): small subunit ribosomal protein S7e [K02993]
  RPS8 (133244667): small subunit ribosomal protein S8e [K02995]
  MRPS9 (133256771): small subunit ribosomal protein S9 [K02996]
  RPSA (133235084): small subunit ribosomal protein SAe [K02998]
  RACK1 (133251120): guanine nucleotide-binding protein subunit beta-2-like 1 protein [K14753]
  MRPS23 (133231670): small subunit ribosomal protein S23 [K17402]
  MRPS25 (133235559): small subunit ribosomal protein S25 [K17404]
  MRPS26 (133259355): small subunit ribosomal protein S26 [K17405]
  MRPS30 (133233615): small subunit ribosomal protein S30 [K17409]
  MRPS31 (133258282): small subunit ribosomal protein S31 [K17410]
  MRPS33 (133246499): small subunit ribosomal protein S33 [K17411]
  MRPS35 (133247979): small subunit ribosomal protein S35 [K17413]
  KGD4 (133233498): small subunit ribosomal protein S36 [K17414]
  133240605: small subunit ribosomal protein S36 [K17414]
  MRPL38 (133232857): large subunit ribosomal protein L38 [K17419]
  MRPL41 (133257845): large subunit ribosomal protein L41 [K17422]
  MRPL42 (133247231): large subunit ribosomal protein L42 [K17423]
  MRPL43 (133239303): large subunit ribosomal protein L43 [K17424]
  MRPL44 (133229760): large subunit ribosomal protein L44 [K17425; EC 3.1.26.-]
  MRPL50 (133253103): large subunit ribosomal protein L50 [K17431]
  MRPL54 (133250884): large subunit ribosomal protein L54 [K17435]
  MRPL55 (133250316): large subunit ribosomal protein L55 [K17436]
